A KEGG organism pathway
Organism: Escherichia fergusonii (Prokaryotes > Bacteria > Enterobacteria > Escherichia)
The steps and any description are KEGG's general ones. This genome's genes are matched to them by orthology.

Reaction sequence 1:
(1) L-Glutamate => gamma-L-Glutamyl-L-cysteine. ATP + L-Glutamate + L-Cysteine <=> ADP + Orthophosphate + gamma-L-Glutamyl-L-cysteine (R00894, EC 6.3.2.2). Catalysed by glutamate---cysteine ligase: gshA (EFER_0381); glutamate---cysteine ligase / carboxylate-amine ligase: ybdK (EFER_2528).
(2) gamma-L-Glutamyl-L-cysteine => Glutathione. ATP + gamma-L-Glutamyl-L-cysteine + Glycine <=> ADP + Orthophosphate + Glutathione (R00497, EC 6.3.2.3). Catalysed by glutathione synthase: gshB (EFER_2886).

Further reactions:
* 5-Oxoproline => L-Glutamate. ATP + 5-Oxoproline + 2 H2O <=> ADP + Orthophosphate + L-Glutamate (R00251, EC 3.5.2.9). Catalysed by 5-oxoprolinase (ATP-hydrolysing) subunit A: ybgL (EFER_2404); 5-oxoprolinase (ATP-hydrolysing) subunit B: ybgJ (EFER_2406); 5-oxoprolinase (ATP-hydrolysing) subunit C: ybgK (EFER_2405).
* NADPH + Glutathione disulfide => NADP+ + Glutathione. 2 Glutathione + NADP+ <=> Glutathione disulfide + NADPH + H+ (R00115, EC 1.8.1.7). Catalysed by glutathione reductase (NADPH): gor (EFER_3493).
* Glutathione => Cys-Gly + L-Glutamate. Glutathione + H2O <=> Cys-Gly + L-Glutamate (R00494, EC 3.4.19.13). Catalysed by gamma-glutamyltranspeptidase / glutathione hydrolase: ggt (EFER_3419).
* Cys-Gly => Glycine + L-Cysteine. Cys-Gly + H2O <=> L-Cysteine + Glycine (R00899, EC 3.4.11.1, 3.4.11.2, 3.4.11.23, 3.4.13.-). Catalysed by leucyl aminopeptidase: pepA (EFER_4342); aminopeptidase N: pepN (EFER_1076); dipeptidase D: pepD (EFER_2741); PepB aminopeptidase: pepB (EFER_0649).
* Glutathione + L-Amino acid => (5-L-Glutamyl)-L-amino acid + Cys-Gly. Glutathione + L-Amino acid <=> Cys-Gly + (5-L-Glutamyl)-L-amino acid (R01262, EC 2.3.2.2). Catalysed by gamma-glutamyltranspeptidase / glutathione hydrolase: ggt.
* Spermidine + Glutathione => Glutathionylspermidine. ATP + Glutathione + Spermidine <=> ADP + Orthophosphate + Glutathionylspermidine (R01917, EC 6.3.1.8). Catalysed by glutathionylspermidine amidase/synthetase: gss (EFER_2930).
* Glutathionylspermidine => Spermidine + Glutathione. Glutathionylspermidine + H2O <=> Glutathione + Spermidine (R01918, EC 3.5.1.78). Catalysed by glutathionylspermidine amidase/synthetase: gss.
* RX + Glutathione => R-S-Glutathione. RX + Glutathione <=> Halide + R-S-Glutathione (R03522, EC 2.5.1.18). Catalysed by glutathione S-transferase: gst (EFER_1408), EFER_1568, yliJ (EFER_0979), yfcF (EFER_0862), EFER_1791.
* R-S-Glutathione => R-S-Cysteinylglycine + L-Glutamate. R-S-Glutathione + H2O <=> R-S-Cysteinylglycine + L-Glutamate (R03916, EC 2.3.2.2). Catalysed by gamma-glutamyltranspeptidase / glutathione hydrolase: ggt.
* R-S-Cysteinylglycine => S-Substituted L-cysteine + Glycine. R-S-Cysteinylglycine + H2O <=> S-Substituted L-cysteine + Glycine (R04951, EC 3.4.11.1, 3.4.11.2, 3.4.11.23, 3.4.13.-). Catalysed by leucyl aminopeptidase: pepA; aminopeptidase N: pepN; dipeptidase D: pepD; PepB aminopeptidase: pepB.
* Glutathione <=> Cys-Gly + 5-Oxoproline (R11861, EC 4.3.2.7). Catalysed by glutathione-specific gamma-glutamylcyclotransferase: chaC (EFER_1742).
* NADP+ => NADPH. Isocitrate + NADP+ <=> 2-Oxoglutarate + CO2 + NADPH + H+ (R00267, EC 1.1.1.42). Catalysed by isocitrate dehydrogenase: icd (EFER_1794).
* NADP+ => NADPH. 6-Phospho-D-gluconate + NADP+ <=> D-Ribulose 5-phosphate + CO2 + NADPH + H+ (R01528, EC 1.1.1.44). Catalysed by 6-phosphogluconate dehydrogenase: gnd (EFER_2112).
* NADP+ => NADPH. beta-D-Glucose 6-phosphate + NADP+ <=> D-Glucono-1,5-lactone 6-phosphate + NADPH + H+ (R02736, EC 1.1.1.363, 1.1.1.49). Catalysed by glucose-6-phosphate 1-dehydrogenase: zwf (EFER_1221).
* L-Ornithine => Putrescine. L-Ornithine <=> Putrescine + CO2 (R00670, EC 4.1.1.17). Catalysed by ornithine decarboxylase: speF (EFER_2418), speC (EFER_2908).
* Putrescine => Spermidine. S-Adenosylmethioninamine + Putrescine <=> 5'-Methylthioadenosine + Spermidine (R01920, EC 2.5.1.16). Catalysed by spermidine synthase: speE (EFER_0142).
* Cadaverine => Aminopropylcadaverine. S-Adenosylmethioninamine + Cadaverine <=> 5'-Methylthioadenosine + Aminopropylcadaverine (R08359, EC 2.5.1.16). Catalysed by spermidine synthase: speE.

Name of this pathway: Glutathione metabolism - Escherichia fergusonii
KEGG pathway efe00480
Class: Metabolism > Metabolism of other amino acids

Modules complete in this genome:
* Glutathione biosynthesis, glutamate => glutathione (M00118)
